Organism: Solanum lycopersicum
Source: MapMan bin assignment (MapMan store resource 539)

Genes assigned to this bin (1):
- LOC101250565 (uncharacterized LOC101250565)

MapMan bin: Plant reproduction > embryogenesis > regulatory protein (ZIX)
Identifier: 28.4.1
Parent bin: Plant reproduction > embryogenesis
